Organism: Deinococcus irradiatisoli. Proteins placed by automatic annotation (unreviewed entries).

Sub-pathway: FAD from FMN
Step 1 of 1: FAD synthase (EC 2.7.7.2); riboflavin kinase (EC 2.7.1.26). Genes: DKM44_06015 (A0A2Z3JNU2)
  FMN + ATP + H(+) = FAD + diphosphate [RHEA:17237]
  riboflavin + ATP = FMN + ADP + H(+) [RHEA:14357]

Pathway: FAD biosynthesis (cofactor biosynthesis) in Deinococcus irradiatisoli.
